One subsystem of Path2Models BMID000000141986, a genome-scale metabolic model of Entamoeba histolytica HM-1:IMSS: 14 reactions and 14 genes.
The model assigns no subsystems; reactions are grouped by the KEGG pathway of their KEGG reaction, so a group may be only a fragment of its pathway. Arrows are two-way because the pipeline did not curate directions.

1. D-fructose-1,6-bisphosphate D-glyceraldehyde-3-phosphate-lyase (glycerone-phosphate-forming), EC 4.1.2.13
   D-fructofuranose 1,6-bisphosphate(4-) <=> D-glyceraldehyde 3-phosphate + glycerone phosphate  (intracellular)
   Genes: EHI_098570
   KEGG R01068, R01070

2. D-glyceraldehyde-3-phosphate aldose-ketose-isomerase, EC 5.3.1.1
   glycerone phosphate <=> D-glyceraldehyde 3-phosphate  (intracellular)
   Genes: EHI_056480
   KEGG R01015

3. D-Fructose 1-phosphate D-glyceraldehyde-3-phosphate-lyase, EC 4.1.2.13
   D-glyceraldehyde + glycerone phosphate <=> D-fructofuranose 1-phosphate(2-)  (intracellular)
   Genes: EHI_098570
   KEGG R02568

4. ATP:D-fructose-6-phosphate 1-phosphotransferase, EC 2.7.1.11
   H(+) + D-fructofuranose 1,6-bisphosphate(4-) + ADP <=> ATP + beta-D-fructofuranose 6-phosphate(2-)  (intracellular)
   Genes: EHI_103590 or EHI_163630 or EHI_187040
   KEGG R00756, R04779

5. ATP:D-fructose 6-phosphotransferase, EC 2.7.1.1, 2.7.1.4
   H(+) + ADP + beta-D-fructofuranose 6-phosphate(2-) <=> beta-D-fructofuranose + ATP  (intracellular)
   Genes: EHI_098290 or EHI_098560 or EHI_054510
   KEGG R00760, R00867

6. D-mannose-6-phosphate aldose-ketose-isomerase, EC 5.3.1.8
   beta-D-fructofuranose 6-phosphate(2-) <=> D-mannopyranose 6-phosphate(2-)  (intracellular)
   Genes: EHI_162210
   KEGG R00772, R01819

7. ATP:D-mannose 6-phosphotransferase, EC 2.7.1.1, 2.7.1.7
   H(+) + D-mannopyranose 6-phosphate(2-) + ADP <=> D-mannopyranose + ATP  (intracellular)
   Genes: EHI_098290 or EHI_098560
   KEGG R01326

8. Protein-N(pai)-phosphohistidine:sugar N(pai)-phosphotransferase, EC 2.7.1.69
   2 H(+) + D-mannopyranose 6-phosphate(2-) + Protein histidine <=> D-mannopyranose + Protein N(pi)-phospho-L-histidine  (intracellular)
   Genes: EHI_098290 or EHI_098560
   KEGG R02630

9. D-mannose 6-phosphate 1,6-phosphomutase, EC 5.4.2.8
   alpha-D-mannose 1-phosphate(2-) <=> D-mannopyranose 6-phosphate(2-)  (intracellular)
   Genes: EHI_084950 or EHI_179810
   KEGG R01818

10. diphosphate:D-fructose-6-phosphate 1-phosphotransferase, EC 2.7.1.90
   H(+) + D-fructofuranose 1,6-bisphosphate(4-) + phosphate <=> diphosphate(3-) + beta-D-fructofuranose 6-phosphate(2-)  (intracellular)
   Genes: EHI_000730
   KEGG R00764, R02073

11. D-Fructose-1,6-bisphosphate 1-phosphohydrolase, EC 3.1.3.11
   H2O + D-fructofuranose 1,6-bisphosphate(4-) <=> beta-D-fructofuranose 6-phosphate(2-) + phosphate  (intracellular)
   Genes: EHI_103590 or EHI_163630 or EHI_187040
   KEGG R00762, R04780

12. GTP:alpha-D-mannose-1-phosphate guanylyltransferase, EC 2.7.7.13
   H(+) + GTP + alpha-D-mannose 1-phosphate(2-) <=> diphosphate(3-) + GDP-alpha-D-mannose  (intracellular)
   Genes: EHI_052810
   KEGG R00885

13. GDP:D-mannose-1-phosphate guanylyltransferase, EC 2.7.7.22
   H(+) + GDP-alpha-D-mannose + phosphate <=> H(+) + GDP(2-) + alpha-D-mannose 1-phosphate(2-)  (intracellular)
   Genes: EHI_052810
   KEGG R00883

14. D-Glucitol:NADP+ 1-oxidoreductase, EC 1.1.1.21
   H(+) + NADPH + alpha-D-glucose <=> D-glucitol + NADP(+)  (intracellular)
   Genes: EHI_029620
   KEGG R01787

Genes: EHI_098570, EHI_056480, EHI_103590, EHI_163630, EHI_187040, EHI_029620, EHI_098290, EHI_098560, EHI_054510, EHI_162210, EHI_084950, EHI_179810, EHI_052810, EHI_000730

Subsystem: Fructose and mannose metabolism